One subsystem of Path2Models BMID000000141820, a genome-scale metabolic model of Azospirillum sp. (strain B510): 7 reactions and 24 genes.
The model assigns no subsystems; reactions are grouped by the KEGG pathway of their KEGG reaction, so a group may be only a fragment of its pathway. Arrows are two-way because the pipeline did not curate directions.

reaction | equation | compartment | EC | gene rule | PMID
L-Alanine:NAD+ oxidoreductase (deaminating) | H2O + L-alanine zwitterion + NAD(+) <-> H(+) + NADH(2-) + NH4(+) + pyruvate | intracellular | 1.4.1.1 | AZL_d04070 or MetaCyc_GBYD_5692_MONOMER | -
L-glutamate:NAD+ oxidoreductase (deaminating) | H2O + NAD(+) + L-glutamate <-> H(+) + NADH(2-) + NH4(+) + 2-oxoglutarate | intracellular | 1.4.1.2, 1.4.1.3, 1.4.1.4 | AZL_a11280 or AZL_000990 or AZL_001000 or AZL_001910 or AZL_d01300 or MetaCyc_GBYD_4103_MONOMER | -
Taurine, 2-oxoglutarate:O2 oxidoreductase (sulfite-forming) | CO(2) + ammonioacetaldehyde + succinate(2-) + HSO(3)(-) <-> 2-oxoglutarate + taurine + dioxygen | intracellular | 1.14.11.17 | AZL_a00820 or AZL_b02680 or MetaCyc_GBYD_4376_MONOMER or MetaCyc_GBYD_3033_MONOMER | -
L-Cysteine:oxygen oxidoreductase | H(+) + 3-sulfino-L-alanine <-> dioxygen + L-cysteine zwitterion | intracellular | 1.13.11.20 | MetaCyc_GBYD_4369_MONOMER | -
(5-L-glutamyl)-peptide:taurine 5-glutamyltransferase | taurine + (5-L-Glutamyl)-peptide <-> a peptide + 5-Glutamyl-taurine | intracellular | 2.3.2.2 | AZL_023670 or AZL_b03710 or AZL_d01760 | -
acetyl-CoA:phosphate acetyltransferase | CoA + acetyl phosphate(2-) <-> acetyl-CoA(4-) + phosphate | intracellular | 2.3.1.8 | AZL_006980 or MetaCyc_GBYD_4512_MONOMER or MetaCyc_GBYD_4416_MONOMER or MetaCyc_GBYD_713_MONOMER | -
ATP:acetate phosphotransferase | acetyl phosphate(2-) + ADP <-> acetate + ATP | intracellular | 2.7.2.1, 2.7.2.15 | AZL_006990 or AZL_b03070 or MetaCyc_GBYD_4415_MONOMER or MetaCyc_GBYD_714_MONOMER | -

Genes: AZL_d04070, MetaCyc_GBYD_5692_MONOMER, AZL_a11280, AZL_000990, AZL_001000, AZL_001910, AZL_d01300, MetaCyc_GBYD_4103_MONOMER, AZL_a00820, AZL_b02680, MetaCyc_GBYD_4376_MONOMER, MetaCyc_GBYD_3033_MONOMER, AZL_006980, MetaCyc_GBYD_4512_MONOMER, MetaCyc_GBYD_4416_MONOMER, MetaCyc_GBYD_713_MONOMER, AZL_023670, AZL_b03710, AZL_d01760, AZL_006990, AZL_b03070, MetaCyc_GBYD_4415_MONOMER, MetaCyc_GBYD_714_MONOMER, MetaCyc_GBYD_4369_MONOMER

Subsystem: Taurine and hypotaurine metabolism